DUMP biosynthesis in Pseudoloma neurophilia

Class: Pyrimidine metabolism. Proteins placed by automatic annotation (unreviewed entries).

Sub-pathway: dUMP from dCTP (dUTP route)
Step 2 of 2: dUTP diphosphatase (EC 3.6.1.23). Genes: M153_6500017573 (A0A0R0M100)
  dUTP + H2O = dUMP + diphosphate + H(+) [RHEA:10248]
